Streptomycin biosynthesis - Saccharothrix syringae
KEGG pathway ssyi00521
Organism: Saccharothrix syringae (Prokaryotes > Bacteria > Actinomycetota > Saccharothrix)
Projected from a reference pathway through KEGG orthologs, so not all of it need apply to this organism.
Class: Metabolism > Biosynthesis of other secondary metabolites

Streptomycin is an aminocyclitol-aminoglycoside antibiotic produced by Streptomyces griseus. Streptomycin consists of aminocyclitol (streptidine), 6-deoxyhexose (streptose), and N-methyl-L-glucosamine moieties, which are formed by independent biosynthetic pathways. All of the moieties are derived from D-glucose. The streptidine moiety is synthesized via myo-inositol, which is then oxidized at C-1 and transaminated to give scyllo-inosamine. After phosphorylation, the compound is transamidinated by arginine. The same procedure is repeated at the C-3 position. The streptose moiety is made from D-glucose via a dTDP-glucose pathway. The exact biosynthetic route for the N-methyl-L-glucosamine moiety is unknown, though the biosynthetic gene cluster have been proposed.

## dTDP-L-Rha biosynthesis, Glc-1P => dTDP-L-Rha (module M00793, complete in this genome)
Step 1: D-Glucose 1-phosphate => dTDP-glucose. dTTP + D-Glucose 1-phosphate <=> Diphosphate + dTDP-glucose (R02328, EC 2.7.7.24). Catalysed by glucose-1-phosphate thymidylyltransferase: rfbA (EKG83_44215).
Step 2: dTDP-glucose => dTDP-4-oxo-6-deoxy-D-glucose. dTDP-glucose <=> dTDP-4-oxo-6-deoxy-D-glucose + H2O (R06513, EC 4.2.1.46). Catalysed by dTDP-glucose 4,6-dehydratase: EKG83_09805, EKG83_09845, EKG83_11905, rfbB (EKG83_26440), rfbB (EKG83_42510).
Step 3: dTDP-4-oxo-6-deoxy-D-glucose <=> dTDP-4-dehydro-beta-L-rhamnose (R06514, EC 5.1.3.13). Catalysed by dTDP-4-dehydrorhamnose 3,5-epimerase: EKG83_26445.
Step 4: dTDP-4-dehydro-beta-L-rhamnose => dTDP-L-rhamnose. dTDP-L-rhamnose + NADP+ <=> dTDP-4-dehydro-beta-L-rhamnose + NADPH + H+ (R02777, EC 1.1.1.133). Catalysed by dTDP-4-dehydrorhamnose reductase: rfbD (EKG83_42505).

## Further reactions
D-Glucose 6-phosphate <=> 1D-myo-Inositol 3-phosphate (R07324, EC 5.5.1.4). Catalysed by myo-inositol-1-phosphate synthase: EKG83_46235.
1D-myo-Inositol 3-phosphate => myo-Inositol. 1D-myo-Inositol 3-phosphate + H2O <=> myo-Inositol + Orthophosphate (R01187, EC 3.1.3.25). Catalysed by myo-inositol-1(or 4)-monophosphatase: EKG83_04870, EKG83_08840, EKG83_13570, EKG83_16770, EKG83_43310, EKG83_44410.
myo-Inositol => 2,4,6/3,5-Pentahydroxycyclohexanone. myo-Inositol + NAD+ <=> 2,4,6/3,5-Pentahydroxycyclohexanone + NADH + H+ (R01183, EC 1.1.1.18). Catalysed by myo-inositol 2-dehydrogenase / D-chiro-inositol 1-dehydrogenase: EKG83_45260.
D-Glucose => D-Glucose 6-phosphate. ATP + D-Glucose <=> ADP + D-Glucose 6-phosphate (R00299, EC 2.7.1.2). Catalysed by glucokinase: EKG83_08085, EKG83_41385, EKG83_45695, EKG83_46040.

## Compounds on the reference map, across all species
D-Glucose; D-Glucose 6-phosphate; D-Glucose 1-phosphate; myo-Inositol; Streptomycin; dTDP-4-dehydro-beta-L-rhamnose; 2,4,6/3,5-Pentahydroxycyclohexanone; dTDP-glucose; Streptidine 6-phosphate; Streptomycin 6-phosphate; 1-Amino-1-deoxy-scyllo-inositol; Dihydrostreptomycin 6-phosphate; 1-Amino-1-deoxy-scyllo-inositol 4-phosphate; 1-Guanidino-1-deoxy-scyllo-inositol 4-phosphate; 1D-1-Guanidino-3-amino-1,3-dideoxy-scyllo-inositol; dTDP-L-rhamnose; dTDP-L-dihydrostreptose; 1D-myo-Inositol 3-phosphate; 1-Guanidino-1-deoxy-scyllo-inositol; 1D-1-Guanidino-1-deoxy-3-dehydro-scyllo-inositol; O-(1->4)-alpha-L-Dihydrostreptosyl-streptidine 6-phosphate; NDP-N-methyl-L-glucosamine; N1-Amidinostreptamine 6-phosphate; dTDP-4-oxo-6-deoxy-D-glucose

## Modules complete in this genome
dTDP-L-Rha biosynthesis, Glc-1P => dTDP-L-Rha (M00793)

## Related pathways
Polyketide sugar unit biosynthesis
